A KEGG organism pathway
Organism: Pteropus vampyrus (large flying fox) (Eukaryotes > Animals > Mammals > Chiroptera)
Genes are placed on KEGG's reference pathway by orthology. The organism may not use every step.

[Interactions and regulation (reference wiring, genes placed by orthology)]
- Estradiol-17beta binds the complex of NCOA1/NCOA3 + FOS/JUN/SP1 + ESR1/ESR2.
- ESR1/ESR2 induces expression of 105307128 [CCND1] and MYC.
- Estradiol-17beta binds ESR1/ESR2.
- Progesterone binds PGR.
- Estradiol-17beta binds the complex of NCOA1/NCOA3 + ESR1/ESR2.
- Progesterone binds the complex of PGR + NCOA1/NCOA3.
- FGF1 group (FGF1, FGF7, FGF9, FGF5, FGF6, FGF20, FGF17, FGF18, FGF10, FGF22, FGF8, FGF16, FGF4, FGF21, FGF23, 105309888 [FGF], 105307123 [FGF19], 105307127 [FGF19]) activates FGFR1.
- FGFR1 activates SHC1 group (SHC1, SHC2, SHC3, SHC4) and PIK3CD group (PIK3CD, PIK3CA, PIK3CB, PIK3R2, PIK3R1, 105297140 [PIK3R1_2_3]).
- SHC1 group activates GRB2.
- GRB2 activates SOS1/SOS2.
- SOS1/SOS2 activates HRAS/KRAS/NRAS.
- HRAS/KRAS/NRAS activates ARAF/BRAF/RAF1.
- ARAF/BRAF/RAF1 activates MAP2K1/MAP2K2 by phosphorylation.
- MAP2K1/MAP2K2 activates MAPK1/MAPK3 by phosphorylation.
- PIK3CD group activates Phosphatidylinositol-3,4,5-trisphosphate.
- Phosphatidylinositol-3,4,5-trisphosphate activates AKT3/AKT1/105300159 [AKT].
- AKT3/AKT1/105300159 [AKT] indirectly activates MTOR.
- MTOR activates RPS6KB1/RPS6KB2.
- ERBB2 activates SHC1 group and PIK3CD group.
- PTEN inhibits Phosphatidylinositol-3,4,5-trisphosphate by dephosphorylation.
- PGR induces expression of WNT1/WNT4 and TNFSF11.
- IGF1 activates IGF1R.
- IGF1R activates SHC1 group and PIK3CD group.
- EGF activates 105306141 [EGFR].
- 105306141 [EGFR] activates SHC1 group and PIK3CD group.
- TP53 has lost its interaction with CDKN1A, GADD45A/GADD45G/GADD45B, BAX, 105301000 [BAK]/111728746 [BAK], DDB2 and POLK.
- The complex of CDK4/CDK6 + 105307128 [CCND1] phosphorylates RB1.
- RB1 dissociates from E2F1/E2F2/E2F3.
- JAG1/JAG2 activates NOTCH1 group (NOTCH1, NOTCH2, NOTCH3, NOTCH4).
- NOTCH1 group induces expression of ERBB2, HES1, HEY2/HEY1/HEYL and FLT4.
- HES1 induces expression of 105307128 [CCND1], CDKN1A, MYC, NFKB2 and ERBB2.
- HEY2/HEY1/HEYL induces expression of 105307128 [CCND1], CDKN1A, MYC, NFKB2 and ERBB2.
- KIT activates SHC1 group and PIK3CD group.
- DLL4/DLL3/DLL1 activates NOTCH1 group.
- WNT2B group (WNT2B, WNT2, WNT3A, WNT3, WNT4, WNT5B, WNT5A, WNT6, WNT7A, WNT7B, WNT8A, WNT8B, WNT9A, WNT9B, WNT10A, WNT10B, WNT11, WNT16, WNT1) activates the complex of LRP6/LRP5 + FZD1 group (FZD1, FZD7, FZD2, FZD3, FZD4, FZD5, FZD8, FZD6, FZD10, FZD9).
- FZD1 group activates DVL2/DVL1/DVL3.
- DVL2/DVL1/DVL3 inhibits GSK3B.
- GSK3B inhibits CTNNB1 by phosphorylation.
- GSK3B binds AXIN1/AXIN2.
- AXIN1/AXIN2 binds APC/APC2.
- CTNNB1 binds CSNK1A1.
- CTNNB1 activates TCF7 group (TCF7, TCF7L1, TCF7L2, LEF1).
- TCF7 group induces expression of MYC and 105307128 [CCND1].
- FRAT2 binds DVL2/DVL1/DVL3.

[Genes]
- CDKN1A (105288383): cyclin-dependent kinase inhibitor 1 [K06625]
- DLL4 (105288649): delta-like protein 4 isoform X2 [K06051]
- FGF7 (105288737): fibroblast growth factor 7 [K04358]
- SHC4 (105288811): SHC-transforming protein 4 [K17449]
- MAPK1 (105289326): mitogen-activated protein kinase 1 isoform X2 [K04371; EC 2.7.11.24]
- NCOA1 (105289767): nuclear receptor coactivator 1 isoform X1 [K09101; EC 2.3.1.48]
- DDB2 (105290030): DNA damage-binding protein 2 isoform X1 [K10140]
- WNT16 (105290156): protein Wnt-16 [K01558]
- IGF1R (105290270): insulin-like growth factor 1 receptor [K05087; EC 2.7.10.1]
- CTNNB1 (105290328): catenin beta-1 [K02105]
- WNT4 (105290434): protein Wnt-4 [K00408]
- E2F2 (105290449): transcription factor E2F2 isoform X1 [K09389]
- WNT10A (105291051): protein Wnt-10a [K01357]
- WNT6 (105291052): protein Wnt-6 isoform X2 [K00445]
- HEY2 (105291153): hairy/enhancer-of-split related with YRPW motif protein 2 [K09091]
- TP53 (105291226): cellular tumor antigen p53 isoform X1 [K04451]
- TCF7L2 (105291480): transcription factor 7-like 2 isoform X8 [K04491]
- FZD3 (105291512): frizzled-3 isoform X1 [K02329]
- BRAF (105291659): serine/threonine-protein kinase B-raf isoform X1 [K04365; EC 2.7.11.1]
- DVL2 (105291733): segment polarity protein dishevelled homolog DVL-2 isoform X1 [K02353]
- FGF9 (105292122): fibroblast growth factor 9 [K04358]
- FGF5 (105292386): fibroblast growth factor 5 [K04358]
- MYC (105292561): myc proto-oncogene protein [K04377]
- SOS1 (105292949): son of sevenless homolog 1 isoform X1 [K03099]
- LEF1 (105293004): lymphoid enhancer-binding factor 1 isoform X1 [K04492]
- EGF (105293045): LOW QUALITY PROTEIN: pro-epidermal growth factor [K04357]
- PTEN (105293112): phosphatidylinositol 3,4,5-trisphosphate 3-phosphatase and dual-specificity protein phosphatase PTEN isoform X2 [K01110; EC 3.1.3.16, 3.1.3.48, 3.1.3.67]
- FGF6 (105293259): fibroblast growth factor 6 [K04358]
- FGF23 (105293279): fibroblast growth factor 23 [K22428]
- GRB2 (105293353): growth factor receptor-bound protein 2 isoform X1 [K04364]
- TCF7 (105293567): transcription factor 7 isoform X2 [K02620]
- WNT8A (105293607): protein Wnt-8a [K00714]
- KIT (105293773): mast/stem cell growth factor receptor Kit isoform X1 [K05091; EC 2.7.10.1]
- ESR1 (105293851): estrogen receptor [K08550]
- E2F3 (105293923): transcription factor E2F3 isoform X1 [K06620]
- KRAS (105294059): GTPase KRas isoform X2 [K07827]
- FZD4 (105294187): frizzled-4 [K02354]
- MTOR (105294429): serine/threonine-protein kinase mTOR [K07203; EC 2.7.11.1]
- CDK6 (105294446): cyclin-dependent kinase 6 isoform X1 [K02091; EC 2.7.11.22]
- FZD1 (105294552): frizzled-1 [K02432]
- WNT7A (105294978): protein Wnt-7a [K00572]
- APC (105295478): adenomatous polyposis coli protein isoform X3 [K02085]
- FGF20 (105295548): fibroblast growth factor 20 [K04358]
- GADD45A (105295887): growth arrest and DNA damage-inducible protein GADD45 alpha [K04402]
- SHC1 (105296379): SHC-transforming protein 1 isoform X3 [K06279]
- FGF17 (105296547): fibroblast growth factor 17 isoform X1 [K04358]
- NRAS (105296550): GTPase NRas isoform X1 [K07828]
- PIK3R2 (105296605): phosphatidylinositol 3-kinase regulatory subunit beta [K02649]
- WNT2B (105296814): protein Wnt-2b isoform X1 [K00182]
- FGF1 (105297044): fibroblast growth factor 1 isoform X1 [K18496]
- 105297140: phosphatidylinositol 3-kinase regulatory subunit gamma isoform X1 [K02649]
- WNT5B (105297256): protein Wnt-5b isoform X1 [K00444]
- WNT10B (105297527): protein Wnt-10b [K01357]
- WNT1 (105297529): proto-oncogene Wnt-1 [K03209]
- WNT11 (105297627): protein Wnt-11 [K01384]
- AXIN2 (105297749): axin-2 [K04385]
- NOTCH2 (105297815): neurogenic locus notch homolog protein 2 [K20994]
- FZD7 (105298116): frizzled-7 [K02432]
- NCOA3 (105298182): nuclear receptor coactivator 3 isoform X1 [K11256; EC 2.3.1.48]
- PGR (105298271): progesterone receptor [K08556]
- FZD5 (105298400): frizzled-5 [K02375]
- TNFSF11 (105298465): tumor necrosis factor ligand superfamily member 11 [K05473]
- TCF7L1 (105298541): transcription factor 7-like 1 isoform X1 [K04490]
- NOTCH1 (105298625): neurogenic locus notch homolog protein 1 [K02599]
- AKT3 (105298702): RAC-gamma serine/threonine-protein kinase isoform X1 [K04456; EC 2.7.11.1]
- JAG1 (105298799): protein jagged-1 isoform X1 [K06052]
- RAF1 (105299021): RAF proto-oncogene serine/threonine-protein kinase isoform X1 [K04366; EC 2.7.11.1]
- FOS (105299213): proto-oncogene c-Fos [K04379]
- FGF18 (105299317): fibroblast growth factor 18 [K04358]
- PIK3R1 (105299371): phosphatidylinositol 3-kinase regulatory subunit alpha isoform X3 [K02649]
- CSNK1A1 (105299427): casein kinase I isoform X1 [K08957; EC 2.7.11.1]
- FZD10 (105299568): frizzled-10 [K02842]
- FZD9 (105299684): frizzled-9 [K02842]
- WNT5A (105299863): protein Wnt-5a isoform X5 [K00444]
- WNT3A (105299958): protein Wnt-3a [K00312]
- WNT9A (105300002): protein Wnt-9a [K01064]
- FLT4 (105300011): vascular endothelial growth factor receptor 3 [K05097; EC 2.7.10.1]
- RB1 (105300023): retinoblastoma-associated protein [K06618]
- 105300159: RAC-beta serine/threonine-protein kinase isoform X2 [K04456; EC 2.7.11.1]
- DLL3 (105300221): delta-like protein 3 [K06051]
- GADD45G (105300252): growth arrest and DNA damage-inducible protein GADD45 gamma [K04402]
- SHC3 (105300265): SHC-transforming protein 3 [K17448]
- FGFR1 (105300315): fibroblast growth factor receptor 1 isoform X1 [K04362; EC 2.7.10.1]
- GADD45B (105300424): growth arrest and DNA damage-inducible protein GADD45 beta [K04402]
- FZD6 (105300873): frizzled-6 isoform X1 [K02376]
- 105301000: bcl-2 homologous antagonist/killer [K14021]
- FGF10 (105301286): fibroblast growth factor 10 [K04358]
- GSK3B (105301304): glycogen synthase kinase-3 beta isoform X1 [K03083; EC 2.7.11.26]
- FRAT2 (105301374): GSK-3-binding protein FRAT2 [K03096]
- BAX (105301762): apoptosis regulator BAX isoform X1 [K02159]
- FGF21 (105301799): fibroblast growth factor 21 [K22429]
- WNT7B (105302044): protein Wnt-7b [K00572]
- RPS6KB1 (105302100): ribosomal protein S6 kinase beta-1 isoform X1 [K04688; EC 2.7.11.1]
- POLK (105302177): DNA polymerase kappa isoform X1 [K03511; EC 2.7.7.7]
- FGF22 (105302250): fibroblast growth factor 22 [K04358]
- APC2 (105302259): adenomatous polyposis coli protein 2 [K02085]
- SHC2 (105302278): SHC-transforming protein 2 [K17447]
- BRCA2 (105302449): LOW QUALITY PROTEIN: breast cancer type 2 susceptibility protein [K08775]
- SP1 (105302655): transcription factor Sp1 isoform X1 [K04684]
- LRP6 (105302799): low-density lipoprotein receptor-related protein 6 [K03068]
- HEY1 (105302953): hairy/enhancer-of-split related with YRPW motif protein 1 isoform X1 [K09091]
- AXIN1 (105303252): axin-1 isoform X1 [K02157]
- JUN (105303436): transcription factor AP-1 [K04448]
- WNT3 (105303453): proto-oncogene Wnt-3 [K00312]
- WNT9B (105303454): protein Wnt-9b [K01064]
- FZD2 (105303480): frizzled-2 [K02235]
- DVL1 (105303599): segment polarity protein dishevelled homolog DVL-1 [K02353]
- DLL1 (105303719): delta-like protein 1 isoform X3 [K06051]
- JAG2 (105303895): protein jagged-2 [K21635]
- AKT1 (105303899): RAC-alpha serine/threonine-protein kinase [K04456; EC 2.7.11.1]
- E2F1 (105304277): transcription factor E2F1 [K17454]
- MAPK3 (105304566): mitogen-activated protein kinase 3 isoform X1 [K04371; EC 2.7.11.24]
- FGF8 (105304647): fibroblast growth factor 8 isoform X1 [K04358]
- WNT8B (105304667): protein Wnt-8b [K00714]
- NOTCH4 (105305275): neurogenic locus notch homolog protein 4 isoform X3 [K20996]
- ARAF (105305459): serine/threonine-protein kinase A-Raf isoform X8 [K08845; EC 2.7.11.1]
- HRAS (105305933): GTPase HRas isoform X1 [K02833]
- 105306141: epidermal growth factor receptor-like [K04361; EC 2.7.10.1]
- BRCA1 (105306256): breast cancer type 1 susceptibility protein isoform X1 [K10605; EC 2.3.2.27]
- HES1 (105306395): transcription factor HES-1 [K06054]
- RPS6KB2 (105306550): ribosomal protein S6 kinase beta-2 isoform X1 [K04688; EC 2.7.11.1]
- LRP5 (105306578): low-density lipoprotein receptor-related protein 5 [K03068]
- MAP2K2 (105306744): dual specificity mitogen-activated protein kinase kinase 2 [K04369; EC 2.7.12.2]
- 105307123: fibroblast growth factor 19 [K22603]
- DVL3 (105307126): segment polarity protein dishevelled homolog DVL-3 isoform X1 [K02353]
- 105307127: fibroblast growth factor 19 [K22603]
- 105307128: G1/S-specific cyclin-D1 [K04503]
- FZD8 (105307149): frizzled-8 [K02375]
- PIK3CD (105307215): phosphatidylinositol 4,5-bisphosphate 3-kinase catalytic subunit delta isoform isoform X1 [K00922; EC 2.7.1.153]
- CDK4 (105307393): cyclin-dependent kinase 4 isoform X2 [K02089; EC 2.7.11.22]
- ERBB2 (105307498): receptor tyrosine-protein kinase erbB-2 [K05083; EC 2.7.10.1]
- PIK3CA (105307575): phosphatidylinositol 4,5-bisphosphate 3-kinase catalytic subunit alpha isoform [K00922; EC 2.7.1.153]
- NOTCH3 (105308251): neurogenic locus notch homolog protein 3 [K20995]
- WNT2 (105308466): protein Wnt-2 [K00182]
- ESR2 (105308555): estrogen receptor beta isoform X2 [K08551]
- FGF16 (105308889): fibroblast growth factor 16 [K04358]
- PIK3CB (105308956): phosphatidylinositol 4,5-bisphosphate 3-kinase catalytic subunit beta isoform isoform X2 [K00922; EC 2.7.1.153]
- SOS2 (105309535): son of sevenless homolog 2 [K03099]
- NFKB2 (105309663): nuclear factor NF-kappa-B p100 subunit isoform X1 [K04469]
- HEYL (105309743): hairy/enhancer-of-split related with YRPW motif-like protein [K09091]
- MAP2K1 (105309827): dual specificity mitogen-activated protein kinase kinase 1 isoform X1 [K04368; EC 2.7.12.2]
- 105309888: fibroblast growth factor [K04358]
- IGF1 (105310714): insulin-like growth factor I isoform X3 [K05459]
- FGF4 (105311363): fibroblast growth factor 4 [K04358]
- 111728746: bcl-2 homologous antagonist/killer-like [K14021]

[Compounds on the reference map, across all species]
Progesterone; Estradiol-17beta; Phosphatidylinositol-3,4,5-trisphosphate

The pathway described above: Breast cancer - Pteropus vampyrus (large flying fox)
KEGG pathway pvp05224
Class: Human Diseases > Cancer: specific types

Breast cancer is the leading cause of cancer death among women worldwide. The vast majority of breast cancers are carcinomas that originate from cells lining the milk-forming ducts of the mammary gland. The molecular subtypes of breast cancer, which are based on the presence or absence of hormone receptors (estrogen and progesterone subtypes) and human epidermal growth factor receptor-2 (HER2), include: hormone receptor positive and HER2 negative (luminal A subtype), hormone receptor positive and HER2 positive (luminal B subtype), hormone receptor negative and HER2 positive (HER2 positive), and hormone receptor negative and HER2 negative (basal-like or triple-negative breast cancers (TNBCs)). Hormone receptor positive breast cancers are largely driven by the estrogen/ER pathway. In HER2 positive breast tumours, HER2 activates the PI3K/AKT and the RAS/RAF/MAPK pathways, and stimulate cell growth, survival and differentiation. In patients suffering from TNBC, the deregulation of various signalling pathways (Notch and Wnt/beta-catenin), EGFR protein have been confirmed. In the case of breast cancer only 8% of all cancers are hereditary, a phenomenon linked to genetic changes in BRCA1 or BRCA2. Somatic mutations in only three genes (TP53, PIK3CA and GATA3) occurred at >10% incidence across all breast cancers.

[Diseases]
- Breast cancer (H00031)

[Related pathways]
- Homologous recombination; MAPK signaling pathway; Cell cycle; p53 signaling pathway; PI3K-Akt signaling pathway; Wnt signaling pathway; Notch signaling pathway; Estrogen signaling pathway
